Regulation of seed germination and coleoptile growth under submergence and normal gravity environment

Organism: Oryza officinalis
Source: Plant Reactome R-OOF-9826782; GO: gravitropism (GO:0009630)

Inferred computationally, by protein orthology, from the curated rice pathway; names of forms and residue numbers follow that pathway's proteins.

Parent pathway: Gravitropism under normal or artificial gravity environments

Steps (the source gives no order; links and order are inferred where one step's product is used by another):

Step 1: Expression of OSH1
Outputs: OfLcomp73749_c0_seq1
Compartment: nucleoplasm
Next: step 2

Step 2: Expression of OSJAZ3
Outputs: Homologues of OSJAZ3
Compartment: nucleoplasm
Activated by: OfLcomp73749_c0_seq1
Where:
  Homologues of OSJAZ3 = any of OSJAZ3 (OfLcomp3082_c0_seq1), OSJAZ3 (OfLcomp7923_c0_seq1)

Step 3: Expression of OSMYB2
Outputs: OfLcomp24643_c0_seq1
Compartment: nucleoplasm

Members (4): OfLcomp24643_c0_seq1, OfLcomp3082_c0_seq1, OfLcomp73749_c0_seq1, OfLcomp7923_c0_seq1